Fatty acid degradation - Streptomyces koyangensis
KEGG pathway sky00071
Organism: Streptomyces koyangensis (Prokaryotes > Bacteria > Actinomycetota > Streptomyces)
Derived from the reference map by orthology, which does not show that the pathway is active here.
Class: Metabolism > Lipid metabolism

beta-Oxidation (module M00087, complete in this genome)
1) Palmitoyl-CoA => trans-Hexadec-2-enoyl-CoA. Palmitoyl-CoA + FAD <=> trans-Hexadec-2-enoyl-CoA + FADH2 (R01279, EC 1.3.3.6, 1.3.8.7, 1.3.8.8). Catalysed by acyl-CoA oxidase: D0C37_13490, D0C37_30895; acyl-CoA dehydrogenase: D0C37_27655; long-chain-acyl-CoA dehydrogenase: D0C37_03050, D0C37_22690.
2) trans-Hexadec-2-enoyl-CoA <=> (S)-3-Hydroxyhexadecanoyl-CoA. (S)-3-Hydroxyhexadecanoyl-CoA <=> trans-Hexadec-2-enoyl-CoA + H2O (R04738, EC 4.2.1.17). Catalysed by enoyl-CoA hydratase: D0C37_08455; 3-hydroxyacyl-CoA dehydrogenase / enoyl-CoA hydratase / 3-hydroxybutyryl-CoA epimerase: D0C37_03040.
3) (S)-3-Hydroxyhexadecanoyl-CoA <=> 3-Oxopalmitoyl-CoA. (S)-3-Hydroxyhexadecanoyl-CoA + NAD+ <=> 3-Oxopalmitoyl-CoA + NADH + H+ (R04737, EC 1.1.1.35). Catalysed by 3-hydroxyacyl-CoA dehydrogenase / enoyl-CoA hydratase / 3-hydroxybutyryl-CoA epimerase: D0C37_03040.
4) 3-Oxopalmitoyl-CoA <=> Tetradecanoyl-CoA + Acetyl-CoA. Tetradecanoyl-CoA + Acetyl-CoA <=> CoA + 3-Oxopalmitoyl-CoA (R03991, EC 2.3.1.16). Catalysed by acetyl-CoA acyltransferase: D0C37_05190.
5) Tetradecanoyl-CoA => trans-Tetradec-2-enoyl-CoA. Tetradecanoyl-CoA + FAD <=> trans-Tetradec-2-enoyl-CoA + FADH2 (R03990, EC 1.3.3.6, 1.3.8.7, 1.3.8.8). Catalysed by acyl-CoA oxidase: D0C37_13490, D0C37_30895; acyl-CoA dehydrogenase: D0C37_27655; long-chain-acyl-CoA dehydrogenase: D0C37_03050, D0C37_22690.
6) trans-Tetradec-2-enoyl-CoA <=> (S)-3-Hydroxytetradecanoyl-CoA. (S)-3-Hydroxytetradecanoyl-CoA <=> trans-Tetradec-2-enoyl-CoA + H2O (R04740, EC 4.2.1.17). Catalysed by enoyl-CoA hydratase: D0C37_08455; 3-hydroxyacyl-CoA dehydrogenase / enoyl-CoA hydratase / 3-hydroxybutyryl-CoA epimerase: D0C37_03040.
7) (S)-3-Hydroxytetradecanoyl-CoA <=> 3-Oxotetradecanoyl-CoA. (S)-3-Hydroxytetradecanoyl-CoA + NAD+ <=> 3-Oxotetradecanoyl-CoA + NADH (R04739, EC 1.1.1.35). Catalysed by 3-hydroxyacyl-CoA dehydrogenase / enoyl-CoA hydratase / 3-hydroxybutyryl-CoA epimerase: D0C37_03040.
8) 3-Oxotetradecanoyl-CoA <=> Lauroyl-CoA + Acetyl-CoA. Lauroyl-CoA + Acetyl-CoA <=> CoA + 3-Oxotetradecanoyl-CoA (R03858, EC 2.3.1.16). Catalysed by acetyl-CoA acyltransferase: D0C37_05190.
9) Lauroyl-CoA => 2-trans-Dodecenoyl-CoA. Lauroyl-CoA + FAD <=> 2-trans-Dodecenoyl-CoA + FADH2 (R03857, EC 1.3.3.6, 1.3.8.7, 1.3.8.8). Catalysed by acyl-CoA oxidase: D0C37_13490, D0C37_30895; acyl-CoA dehydrogenase: D0C37_27655; long-chain-acyl-CoA dehydrogenase: D0C37_03050, D0C37_22690.
10) 2-trans-Dodecenoyl-CoA <=> (S)-3-Hydroxydodecanoyl-CoA. (S)-3-Hydroxydodecanoyl-CoA <=> 2-trans-Dodecenoyl-CoA + H2O (R04170, EC 4.2.1.17). Catalysed by enoyl-CoA hydratase: D0C37_08455; 3-hydroxyacyl-CoA dehydrogenase / enoyl-CoA hydratase / 3-hydroxybutyryl-CoA epimerase: D0C37_03040.
11) (S)-3-Hydroxydodecanoyl-CoA <=> 3-Oxododecanoyl-CoA. (S)-3-Hydroxydodecanoyl-CoA + NAD+ <=> 3-Oxododecanoyl-CoA + NADH + H+ (R04741, EC 1.1.1.35). Catalysed by 3-hydroxyacyl-CoA dehydrogenase / enoyl-CoA hydratase / 3-hydroxybutyryl-CoA epimerase: D0C37_03040.
12) 3-Oxododecanoyl-CoA <=> Decanoyl-CoA + Acetyl-CoA. Decanoyl-CoA + Acetyl-CoA <=> CoA + 3-Oxododecanoyl-CoA (R04742, EC 2.3.1.16). Catalysed by acetyl-CoA acyltransferase: D0C37_05190.
13) Decanoyl-CoA => trans-Dec-2-enoyl-CoA. Decanoyl-CoA + FAD <=> trans-Dec-2-enoyl-CoA + FADH2 (R04754, EC 1.3.3.6, 1.3.8.7, 1.3.8.8). Catalysed by acyl-CoA oxidase: D0C37_13490, D0C37_30895; acyl-CoA dehydrogenase: D0C37_27655; long-chain-acyl-CoA dehydrogenase: D0C37_03050, D0C37_22690.
14) trans-Dec-2-enoyl-CoA <=> (S)-Hydroxydecanoyl-CoA. (S)-Hydroxydecanoyl-CoA <=> trans-Dec-2-enoyl-CoA + H2O (R04744, EC 4.2.1.17). Catalysed by enoyl-CoA hydratase: D0C37_08455; 3-hydroxyacyl-CoA dehydrogenase / enoyl-CoA hydratase / 3-hydroxybutyryl-CoA epimerase: D0C37_03040.
15) (S)-Hydroxydecanoyl-CoA <=> 3-Oxodecanoyl-CoA. Reaction R04743. No gene is listed for this step.
16) 3-Oxodecanoyl-CoA <=> Octanoyl-CoA + Acetyl-CoA. Octanoyl-CoA + Acetyl-CoA <=> CoA + 3-Oxodecanoyl-CoA (R03778, EC 2.3.1.16). Catalysed by acetyl-CoA acyltransferase: D0C37_05190.
17) Octanoyl-CoA => trans-Oct-2-enoyl-CoA. Octanoyl-CoA + FAD <=> trans-Oct-2-enoyl-CoA + FADH2 (R03777, EC 1.3.3.6, 1.3.8.7, 1.3.8.8). Catalysed by acyl-CoA oxidase: D0C37_13490, D0C37_30895; acyl-CoA dehydrogenase: D0C37_27655; long-chain-acyl-CoA dehydrogenase: D0C37_03050, D0C37_22690.
18) trans-Oct-2-enoyl-CoA <=> (S)-3-Hydroxyoctanoyl-CoA. (S)-3-Hydroxyoctanoyl-CoA <=> trans-Oct-2-enoyl-CoA + H2O (R04746, EC 4.2.1.17). Catalysed by enoyl-CoA hydratase: D0C37_08455; 3-hydroxyacyl-CoA dehydrogenase / enoyl-CoA hydratase / 3-hydroxybutyryl-CoA epimerase: D0C37_03040.
19) (S)-3-Hydroxyoctanoyl-CoA <=> 3-Oxooctanoyl-CoA. (S)-3-Hydroxyoctanoyl-CoA + NAD+ <=> 3-Oxooctanoyl-CoA + NADH + H+ (R04745, EC 1.1.1.35). Catalysed by 3-hydroxyacyl-CoA dehydrogenase / enoyl-CoA hydratase / 3-hydroxybutyryl-CoA epimerase: D0C37_03040.
20) 3-Oxooctanoyl-CoA <=> Hexanoyl-CoA + Acetyl-CoA. Hexanoyl-CoA + Acetyl-CoA <=> CoA + 3-Oxooctanoyl-CoA (R04747, EC 2.3.1.16). Catalysed by acetyl-CoA acyltransferase: D0C37_05190.
21) Hexanoyl-CoA => trans-Hex-2-enoyl-CoA. Hexanoyl-CoA + FAD <=> trans-Hex-2-enoyl-CoA + FADH2 (R04751, EC 1.3.3.6, 1.3.8.7, 1.3.8.8). Catalysed by acyl-CoA oxidase: D0C37_13490, D0C37_30895; acyl-CoA dehydrogenase: D0C37_27655; long-chain-acyl-CoA dehydrogenase: D0C37_03050, D0C37_22690.
22) trans-Hex-2-enoyl-CoA <=> (S)-Hydroxyhexanoyl-CoA. (S)-Hydroxyhexanoyl-CoA <=> trans-Hex-2-enoyl-CoA + H2O (R04749, EC 4.2.1.17). Catalysed by enoyl-CoA hydratase: D0C37_08455; 3-hydroxyacyl-CoA dehydrogenase / enoyl-CoA hydratase / 3-hydroxybutyryl-CoA epimerase: D0C37_03040.
23) (S)-Hydroxyhexanoyl-CoA <=> 3-Oxohexanoyl-CoA. (S)-Hydroxyhexanoyl-CoA + NAD+ <=> 3-Oxohexanoyl-CoA + NADH + H+ (R04748, EC 1.1.1.35). Catalysed by 3-hydroxyacyl-CoA dehydrogenase / enoyl-CoA hydratase / 3-hydroxybutyryl-CoA epimerase: D0C37_03040.
24) 3-Oxohexanoyl-CoA <=> Butanoyl-CoA + Acetyl-CoA. Acetyl-CoA + Butanoyl-CoA <=> CoA + 3-Oxohexanoyl-CoA (R01177, EC 2.3.1.16, 2.3.1.9). Catalysed by acetyl-CoA C-acetyltransferase: D0C37_02480, D0C37_03045, D0C37_08835, D0C37_11705, D0C37_19565; acetyl-CoA acyltransferase: D0C37_05190.
25) Butanoyl-CoA => Crotonoyl-CoA. Butanoyl-CoA + FAD <=> FADH2 + Crotonoyl-CoA (R01175, EC 1.3.3.6, 1.3.8.7). Catalysed by acyl-CoA oxidase: D0C37_13490, D0C37_30895; acyl-CoA dehydrogenase: D0C37_27655.
26) Crotonoyl-CoA <=> (S)-3-Hydroxybutanoyl-CoA. (S)-3-Hydroxybutanoyl-CoA <=> Crotonoyl-CoA + H2O (R03026, EC 4.2.1.17). Catalysed by enoyl-CoA hydratase: D0C37_08455; 3-hydroxyacyl-CoA dehydrogenase / enoyl-CoA hydratase / 3-hydroxybutyryl-CoA epimerase: D0C37_03040.
27) (S)-3-Hydroxybutanoyl-CoA <=> Acetoacetyl-CoA. (S)-3-Hydroxybutanoyl-CoA + NAD+ <=> Acetoacetyl-CoA + NADH + H+ (R01975, EC 1.1.1.35). Catalysed by 3-hydroxyacyl-CoA dehydrogenase / enoyl-CoA hydratase / 3-hydroxybutyryl-CoA epimerase: D0C37_03040.
28) Acetoacetyl-CoA <=> Acetyl-CoA. 2 Acetyl-CoA <=> CoA + Acetoacetyl-CoA (R00238, EC 2.3.1.16, 2.3.1.9). Catalysed by acetyl-CoA C-acetyltransferase: D0C37_02480, D0C37_03045, D0C37_08835, D0C37_11705, D0C37_19565; acetyl-CoA acyltransferase: D0C37_05190.

Further reactions
- Hexadecanoic acid <=> Palmitoyl-CoA. ATP + Hexadecanoic acid + CoA <=> AMP + Palmitoyl-CoA + Diphosphate (R01280, EC 6.2.1.3). Catalysed by long-chain-fatty-acid---CoA ligase: D0C37_03245, D0C37_03545, D0C37_19570, D0C37_23610, D0C37_25595, D0C37_27645.
- (S)-3-Hydroxybutanoyl-CoA <=> (R)-3-Hydroxybutanoyl-CoA (R03276, EC 5.1.2.3). Catalysed by 3-hydroxyacyl-CoA dehydrogenase / enoyl-CoA hydratase / 3-hydroxybutyryl-CoA epimerase: D0C37_03040.
- Glutaryl-CoA => Crotonoyl-CoA. Glutaryl-CoA + FAD <=> FADH2 + Crotonoyl-CoA + CO2 (R02487, EC 1.3.8.6). Catalysed by glutaryl-CoA dehydrogenase: D0C37_24665.
- Primary alcohol <=> Aldehyde. Primary alcohol + NAD+ <=> Aldehyde + NADH + H+ (R00623, EC 1.1.1.1). Catalysed by S-(hydroxymethyl)glutathione dehydrogenase / alcohol dehydrogenase: D0C37_27575; alcohol dehydrogenase, propanol-preferring: D0C37_15945, adhP (D0C37_30045), D0C37_30730.
- Aldehyde <=> Fatty acid. Aldehyde + NAD+ + H2O <=> Fatty acid + NADH + H+ (R00631, EC 1.2.1.3). Catalysed by aldehyde dehydrogenase (NAD+): D0C37_18780, D0C37_21655.
- Oxidized rubredoxin => Reduced rubredoxin. 2 Reduced rubredoxin + NAD+ + H+ <=> 2 Oxidized rubredoxin + NADH (R02000, EC 1.18.1.3). Catalysed by 3-phenylpropionate/trans-cinnamate dioxygenase ferredoxin reductase component: D0C37_24170, D0C37_25745.

Modules complete in this genome
- beta-Oxidation, acyl-CoA synthesis (M00086)
- beta-Oxidation (M00087)
